Organism: Marinobacter pelagius. Proteins placed by automatic annotation (unreviewed entries).

Sub-pathway: (S)-dihydroorotate from bicarbonate
Step 1 of 3: carbamoyl-phosphate synthase (glutamine-hydrolyzing) (EC 6.3.5.5); glutaminase (EC 3.5.1.2). Genes: carA (SAMN04487961_2484, A0A1I4X3W1)
  hydrogencarbonate + L-glutamine + 2 ATP + H2O = carbamoyl phosphate + L-glutamate + 2 ADP + phosphate + 2 H(+) [RHEA:18633]
  L-glutamine + H2O = L-glutamate + NH4(+) [RHEA:15889]
Step 1 of 3: carbamoyl-phosphate synthase (glutamine-hydrolyzing) (EC 6.3.5.5); carbamoyl-phosphate synthase (ammonia) (EC 6.3.4.16). Genes: carB (SAMN04487961_2485, A0A1I4X5Y8)
  hydrogencarbonate + L-glutamine + 2 ATP + H2O = carbamoyl phosphate + L-glutamate + 2 ADP + phosphate + 2 H(+) [RHEA:18633]
  hydrogencarbonate + NH4(+) + 2 ATP = carbamoyl phosphate + 2 ADP + phosphate + 2 H(+) [RHEA:18029]
Step 2 of 3: aspartate carbamoyltransferase (EC 2.1.3.2). Genes: pyrB (SAMN04487961_0414, A0A1I4R718)
  carbamoyl phosphate + L-aspartate = N-carbamoyl-L-aspartate + phosphate + H(+) [RHEA:20013]
Step 3 of 3: dihydroorotase (EC 3.5.2.3). Genes: pyrC (SAMN04487961_2529, A0A1I4XD71)
  (S)-dihydroorotate + H2O = N-carbamoyl-L-aspartate + H(+) [RHEA:24296]

Sub-pathway: orotate from (S)-dihydroorotate (quinone route)
Step 1 of 1: dihydroorotate dehydrogenase (quinone) (EC 1.3.5.2). Genes: pyrD (SAMN04487961_2078, A0A1I4W3E9)
  (S)-dihydroorotate + a quinone = orotate + a quinol [RHEA:30187]

Sub-pathway: UMP from orotate
Step 1 of 2: orotate phosphoribosyltransferase (EC 2.4.2.10). Genes: pyrE (SAMN04487961_0060, A0A1I4QDG8)
  orotidine 5'-phosphate + diphosphate = orotate + 5-phospho-alpha-D-ribose 1-diphosphate [RHEA:10380]
Step 2 of 2: orotidine-5'-phosphate decarboxylase (EC 4.1.1.23). Genes: pyrF (SAMN04487961_2085, A0A1I4W3R2)
  orotidine 5'-phosphate + H(+) = UMP + CO2 [RHEA:11596]

Not placed at a step:
Other members. Genes: SAMN04487961_2232 (A0A1I4WNP8)

Pathway: UMP biosynthesis via de novo pathway (pyrimidine metabolism) in Marinobacter pelagius.
